Terpenoid backbone biosynthesis - Allofrancisella inopinata
KEGG pathway aii00900
Organism: Allofrancisella inopinata (Prokaryotes > Bacteria > other Gammaproteobacteria > Allofrancisella)
Projected from a reference pathway through KEGG orthologs, so not all of it need apply to this organism.
Class: Metabolism > Metabolism of terpenoids and polyketides

[C5 isoprenoid biosynthesis, non-mevalonate pathway (module M00096, partly present)]
1. D-Glyceraldehyde 3-phosphate + Pyruvate <=> 1-Deoxy-D-xylulose 5-phosphate. Pyruvate + D-Glyceraldehyde 3-phosphate <=> 1-Deoxy-D-xylulose 5-phosphate + CO2 (R05636, EC 2.2.1.7). Catalysed by 1-deoxy-D-xylulose-5-phosphate synthase: E4K63_04375.
2. 1-Deoxy-D-xylulose 5-phosphate => 2-C-Methyl-D-erythritol 4-phosphate. 2-C-Methyl-D-erythritol 4-phosphate + NADP+ <=> 1-Deoxy-D-xylulose 5-phosphate + NADPH + H+ (R05688, EC 1.1.1.267). Catalysed by 1-deoxy-D-xylulose-5-phosphate reductoisomerase: E4K63_06345.
3. 2-C-Methyl-D-erythritol 4-phosphate => 4-(Cytidine 5'-diphospho)-2-C-methyl-D-erythritol. 2-C-Methyl-D-erythritol 4-phosphate + CTP <=> 4-(Cytidine 5'-diphospho)-2-C-methyl-D-erythritol + Diphosphate (R05633, EC 2.7.7.60). Catalysed by 2-C-methyl-D-erythritol 4-phosphate cytidylyltransferase: E4K63_02770.
4. 4-(Cytidine 5'-diphospho)-2-C-methyl-D-erythritol => 2-Phospho-4-(cytidine 5'-diphospho)-2-C-methyl-D-erythritol. 4-(Cytidine 5'-diphospho)-2-C-methyl-D-erythritol + ATP <=> 2-Phospho-4-(cytidine 5'-diphospho)-2-C-methyl-D-erythritol + ADP (R05634, EC 2.7.1.148). Catalysed by 4-diphosphocytidyl-2-C-methyl-D-erythritol kinase: ispE (E4K63_00115).
5. 2-Phospho-4-(cytidine 5'-diphospho)-2-C-methyl-D-erythritol => 2-C-Methyl-D-erythritol 2,4-cyclodiphosphate. 2-Phospho-4-(cytidine 5'-diphospho)-2-C-methyl-D-erythritol <=> 2-C-Methyl-D-erythritol 2,4-cyclodiphosphate + CMP (R05637, EC 4.6.1.12). Catalysed by 2-C-methyl-D-erythritol 2,4-cyclodiphosphate synthase: ispF (E4K63_02895).
6. 2-C-Methyl-D-erythritol 2,4-cyclodiphosphate => 1-Hydroxy-2-methyl-2-butenyl 4-diphosphate. 2-C-Methyl-D-erythritol 2,4-cyclodiphosphate + 2 Reduced ferredoxin <=> 1-Hydroxy-2-methyl-2-butenyl 4-diphosphate + H2O + 2 Oxidized ferredoxin (R08689, EC 1.17.7.1). Catalysed by (E)-4-hydroxy-3-methylbut-2-enyl-diphosphate synthase: ispG (E4K63_03355). Alternatively: 1-Hydroxy-2-methyl-2-butenyl 4-diphosphate + H2O + Oxidized flavodoxin <=> 2-C-Methyl-D-erythritol 2,4-cyclodiphosphate + Reduced flavodoxin (R10859, EC 1.17.7.3). Catalysed by (E)-4-hydroxy-3-methylbut-2-enyl-diphosphate synthase: ispG.
7. 1-Hydroxy-2-methyl-2-butenyl 4-diphosphate => Isopentenyl diphosphate. 1-Hydroxy-2-methyl-2-butenyl 4-diphosphate + 2 Reduced ferredoxin + 2 H+ <=> Isopentenyl diphosphate + 2 Oxidized ferredoxin + H2O (R05884, EC 1.17.7.4). Catalysed by 4-hydroxy-3-methylbut-2-en-1-yl diphosphate reductase: ispH (E4K63_05990).
8. Isopentenyl diphosphate <=> Dimethylallyl diphosphate. Reaction R01123. No gene is listed for this step.

[C10-C20 isoprenoid biosynthesis, bacteria (module M00364, partly present)]
1. Dimethylallyl diphosphate + Isopentenyl diphosphate => Geranyl diphosphate. Dimethylallyl diphosphate + Isopentenyl diphosphate <=> Diphosphate + Geranyl diphosphate (R01658, EC 2.5.1.1). Catalysed by farnesyl diphosphate synthase: E4K63_06285.
2. Geranyl diphosphate + Isopentenyl diphosphate => trans,trans-Farnesyl diphosphate. Geranyl diphosphate + Isopentenyl diphosphate <=> Diphosphate + trans,trans-Farnesyl diphosphate (R02003, EC 2.5.1.10). Catalysed by farnesyl diphosphate synthase: E4K63_06285.
3. trans,trans-Farnesyl diphosphate + Isopentenyl diphosphate => Geranylgeranyl diphosphate. Reaction R02061. No gene is listed for this step.

[Further reactions]
* 1-Hydroxy-2-methyl-2-butenyl 4-diphosphate => Dimethylallyl diphosphate. Dimethylallyl diphosphate + 2 Oxidized ferredoxin + H2O <=> 1-Hydroxy-2-methyl-2-butenyl 4-diphosphate + 2 Reduced ferredoxin + 2 H+ (R08210, EC 1.17.7.4). Catalysed by 4-hydroxy-3-methylbut-2-en-1-yl diphosphate reductase: ispH.
* trans,trans-Farnesyl diphosphate => di-trans,poly-cis-Undecaprenyl diphosphate. trans,trans-Farnesyl diphosphate + 8 Isopentenyl diphosphate <=> di-trans,poly-cis-Undecaprenyl diphosphate + 8 Diphosphate (R06447, EC 2.5.1.31). Catalysed by undecaprenyl diphosphate synthase: uppS (E4K63_07220).
* trans,trans-Farnesyl diphosphate => all-trans-Octaprenyl diphosphate. trans,trans-Farnesyl diphosphate + 5 Isopentenyl diphosphate <=> all-trans-Octaprenyl diphosphate + 5 Diphosphate (R09248, EC 2.5.1.90). Catalysed by octaprenyl-diphosphate synthase: E4K63_04990.
